Organism: Austwickia chelonae NBRC 105200. Proteins placed by automatic annotation (unreviewed entries).

Sub-pathway: 2-oxobutanoate from L-threonine
Step 1 of 1: threonine ammonia-lyase (EC 4.3.1.19). Genes: ilvA (AUCHE_08_00340, K6V6C8)
  L-threonine = 2-oxobutanoate + NH4(+) [RHEA:22108]

Sub-pathway: L-isoleucine from 2-oxobutanoate
Step 1 of 4: acetolactate synthase (EC 2.2.1.6). Genes: ilvN (AUCHE_01_01910, K6VIS2), ilvB (AUCHE_01_01920, K6VMN6)
  2 pyruvate + H(+) = (2S)-2-acetolactate + CO2 [RHEA:25249]
Step 2 of 4: ketol-acid reductoisomerase (NADP(+)) (EC 1.1.1.86); ketol-acid reductoisomerase [NAD(P)(+)] (EC 1.1.1.383). Genes: ilvC (AUCHE_01_01900, K6V3I5)
  (2R)-2,3-dihydroxy-3-methylbutanoate + NADP(+) = (2S)-2-acetolactate + NADPH + H(+) [RHEA:22068]
  (2R,3R)-2,3-dihydroxy-3-methylpentanoate + NADP(+) = (S)-2-ethyl-2-hydroxy-3-oxobutanoate + NADPH + H(+) [RHEA:13493]
Step 3 of 4: dihydroxy-acid dehydratase (EC 4.2.1.9). Genes: ilvD (AUCHE_01_01950, K6V3I9)
  (2R)-2,3-dihydroxy-3-methylbutanoate = 3-methyl-2-oxobutanoate + H2O [RHEA:24809]
  (2R,3R)-2,3-dihydroxy-3-methylpentanoate = (S)-3-methyl-2-oxopentanoate + H2O [RHEA:27694]
Step 4 of 4: branched-chain-amino-acid transaminase (EC 2.6.1.42). Genes: ilvE (AUCHE_01_01790, K6W489)
  L-leucine + 2-oxoglutarate = 4-methyl-2-oxopentanoate + L-glutamate [RHEA:18321]
  L-valine + 2-oxoglutarate = 3-methyl-2-oxobutanoate + L-glutamate [RHEA:24813]
  L-isoleucine + 2-oxoglutarate = (S)-3-methyl-2-oxopentanoate + L-glutamate [RHEA:24801]

Pathway: L-isoleucine biosynthesis (amino-acid biosynthesis) in Austwickia chelonae NBRC 105200.
